# Protein biosynthesis > organelle machinery > plastidial ribosome > large ribosomal subunit proteome > component psRPL9

Organism: Solanum tuberosum
Source: MapMan bin assignment (PLAZA 5.0)

Genes assigned to this bin (1):
- LOC102606429 (50S ribosomal protein L9, chloroplastic)

Identifier: 17.7.2.1.7
Parent bin: Protein biosynthesis > organelle machinery > plastidial ribosome > large ribosomal subunit proteome
